Organism: Pelagimonas phthalicica. Proteins placed by automatic annotation (unreviewed entries).

Sub-pathway: 5-aminolevulinate from glycine
Step 1 of 1: 5-aminolevulinate synthase (EC 2.3.1.37). Genes: hemA (TRP8649_02387, A0A238JC30)
  succinyl-CoA + glycine + H(+) = 5-aminolevulinate + CO2 + CoA [RHEA:12921]

Sub-pathway: coproporphyrinogen-III from 5-aminolevulinate
Step 1 of 4: porphobilinogen synthase (EC 4.2.1.24). Genes: hemB (TRP8649_02367, A0A238JC11)
  2 5-aminolevulinate = porphobilinogen + 2 H2O + H(+) [RHEA:24064]
Step 2 of 4: hydroxymethylbilane synthase (EC 2.5.1.61). Genes: hemC (TRP8649_04078, A0A238JGY8)
  4 porphobilinogen + H2O = hydroxymethylbilane + 4 NH4(+) [RHEA:13185]
Step 4 of 4: uroporphyrinogen decarboxylase (EC 4.1.1.37). Genes: hemE (TRP8649_04079, A0A238JGZ7)
  uroporphyrinogen III + 4 H(+) = coproporphyrinogen III + 4 CO2 [RHEA:19865]

Sub-pathway: protoporphyrinogen-IX from coproporphyrinogen-III (AdoMet route)
Step 1 of 1: coproporphyrinogen dehydrogenase (EC 1.3.98.3). Genes: hemN_2 (TRP8649_01292, A0A238J902)
  coproporphyrinogen III + 2 S-adenosyl-L-methionine = protoporphyrinogen IX + 2 5'-deoxyadenosine + 2 L-methionine + 2 CO2 [RHEA:15425]

Sub-pathway: protoporphyrin-IX from protoporphyrinogen-IX
Step 1 of 1. Genes: TRP8649_00552 (A0A238J7Z3)
  protoporphyrinogen IX + 3 A = protoporphyrin IX + 3 AH2 [RHEA:62000]

Pathway: protoporphyrin-IX biosynthesis (porphyrin-containing compound metabolism) in Pelagimonas phthalicica.
